pyrimidine ribonucleosides degradation II

Organism: Populus trichocarpa
Source: PoplarCyc Gramene table (computationally predicted pathway/genome database)

Reactions in order:
1. H+ + H2O + cytidine => uridine + ammonium (EC 3.5.4.5; CYTIDEAM2-RXN)
   enzyme: cytidine deaminase, encoded by GDPS-47458, GDPS-48744
2. uridine + H2O => D-ribofuranose + uracil (EC 3.2.2.3; URIDINE-NUCLEOSIDASE-RXN)
   enzyme: uridine nucleosidase, encoded by GDPS-46362, GDPS-53096

Genes (4): GDPS-47458, GDPS-48744, GDPS-46362, GDPS-53096

Identifier: PWY-6556
Pathway class: Pyrimidine Nucleotide Salvage; Pyrimidine Ribonucleoside Degradation
Evidence in the reference record: experimental

Summary (from the reference record of this pathway):
In plants, the pyrimidine nucleoside cytidine is first deaminated by cytidine deaminase to uridine [PMID 10024464, 10469156]. Uridine, also a pyrimidine nucleoside, is hydrolyzed by uridine nucleosidase to free the pyrimidine base uracil by removal of the sugar ribose group [PMID 19293370]. Both uracil and uridine can be scavenged to pyrimidine nucleotide via a salvage pathway. Alternatively, uracil can be further degraded to beta-alanine by releasing NH3 and CO2 in a three step reductive pathway (uracil degradation II (reductive)). Beta-alanine is a precursor of pentothenate and coenzyme A. In contrast, in E. coli and mammals, uridine is converted by uridine phosphorylase to the free uracil base and a phosphorylated ribose (pyrimidine ribonucleosides degradation I).
